Disease: Idiopathic Short Stature, Autosomal
Species: Mus musculus
Database: Rat Genome Database disease ontology annotations
Identifier: DOID:9007303
Synonyms: GHIP; GROWTH HORMONE INSENSITIVITY, PARTIAL; Growth Hormone, Insensitivity To, Partial; partial isolated growth hormone deficiency; SHORT STATURE DUE TO PARTIAL GHR DEFICIENCY
Parent terms: is a isolated growth hormone deficiency
Evidence codes: ISO sequence orthology

Genes annotated directly (4):
- Spag17 (sperm associated antigen 17): ISO PMID:19893584
- Ghr (growth hormone receptor): ISO from CTD; ISO from OMIM; ISO from ClinVar PMID:11502828
- Igfals (insulin-like growth factor binding protein, acid labile subunit): ISO PMID:23488611
- Ghsr (growth hormone secretagogue receptor): ISO from ClinVar
